One subsystem of AGORA2 Clostridium polynesiense MS1, a genome-scale metabolic model of Clostridium polynesiense MS1, version 2.01: 3 reactions and 4 genes.

- Acetyl-CoA + Butanoyl-CoA <=> 3-Oxohexanoyl-CoA + CoA in the cytosol. acetyl-CoA C-acyltransferase (butanoyl-CoA) (r) (EC 2.3.1.16), encoded by TA89_RS02685.
- acyl carrier protein + Acetyl-CoA <=> Acetyl-ACP + CoA in the cytosol. Acetyl Coenzyme A Acp Transacylase (EC 2.3.1.38), encoded by TA89_RS05365 and TA89_RS05390.
- acyl carrier protein + Malonyl-CoA <=> CoA + Malonyl-[acyl-carrier protein] in the cytosol. Malonyl Coenzyme A-Acp Transacylase (EC 2.3.1.85), encoded by TA89_RS05380.

Genes: TA89_RS02685, TA89_RS05365, TA89_RS05390, TA89_RS05380

Subsystem: Fatty acid oxidation